Isopentenyl diphosphate biosynthesis via DXP pathway in Bifidobacterium mellis

Class: Isoprenoid biosynthesis. Proteins placed by automatic annotation (unreviewed entries).

Sub-pathway: isopentenyl diphosphate from 1-deoxy-D-xylulose 5-phosphate
Step 1 of 6: 1-deoxy-D-xylulose-5-phosphate reductoisomerase (EC 1.1.1.267). Genes: dxr (JF70_04760, A0A0F4L093)
  2-C-methyl-D-erythritol 4-phosphate + NADP(+) = 1-deoxy-D-xylulose 5-phosphate + NADPH + H(+) [RHEA:13717]
Step 2 of 6: 2-C-methyl-D-erythritol 4-phosphate cytidylyltransferase (EC 2.7.7.60). Genes: ispD (JF70_13450, A0A0F4KW88)
  2-C-methyl-D-erythritol 4-phosphate + CTP + H(+) = 4-CDP-2-C-methyl-D-erythritol + diphosphate [RHEA:13429]
Step 3 of 6: 4-(cytidine 5'-diphospho)-2-C-methyl-D-erythritol kinase (EC 2.7.1.148). Genes: ispE (JF70_16160, A0A0F4KXY5)
  4-CDP-2-C-methyl-D-erythritol + ATP = 4-CDP-2-C-methyl-D-erythritol 2-phosphate + ADP + H(+) [RHEA:18437]
Step 4 of 6: 2-C-methyl-D-erythritol 2,4-cyclodiphosphate synthase (EC 4.6.1.12). Genes: ispF (JF70_09260, A0A0F4KY53)
  4-CDP-2-C-methyl-D-erythritol 2-phosphate = 2-C-methyl-D-erythritol 2,4-cyclic diphosphate + CMP [RHEA:23864]
Step 5 of 6: (E)-4-hydroxy-3-methylbut-2-enyl-diphosphate synthase (flavodoxin) (EC 1.17.7.3). Genes: ispG (JF70_04770, A0A0F4L0D1)
  (2E)-4-hydroxy-3-methylbut-2-enyl diphosphate + oxidized [flavodoxin] + H2O + 2 H(+) = 2-C-methyl-D-erythritol 2,4-cyclic diphosphate + reduced [flavodoxin] [RHEA:43604]
Step 6 of 6: 4-hydroxy-3-methylbut-2-enyl diphosphate reductase (EC 1.17.7.4). Genes: ispH (JF70_05660, A0A0F4KYP4)
  isopentenyl diphosphate + 2 oxidized [2Fe-2S]-[ferredoxin] + H2O = (2E)-4-hydroxy-3-methylbut-2-enyl diphosphate + 2 reduced [2Fe-2S]-[ferredoxin] + 2 H(+) [RHEA:24488]
  dimethylallyl diphosphate + 2 oxidized [2Fe-2S]-[ferredoxin] + H2O = (2E)-4-hydroxy-3-methylbut-2-enyl diphosphate + 2 reduced [2Fe-2S]-[ferredoxin] + 2 H(+) [RHEA:24825]
